# Starch and sucrose metabolism - Zonotrichia leucophrys gambelii (white-crowned sparrow)
KEGG pathway zle00500
Organism: Zonotrichia leucophrys gambelii (white-crowned sparrow) (Eukaryotes > Animals > Birds > Passeriformes)
Genes are placed on KEGG's reference pathway by orthology. The organism may not use every step.
Only part of this genome's gene assignments is listed here.
Class: Metabolism > Carbohydrate metabolism

## Glycogen biosynthesis, glucose-1P => glycogen/starch (module M00854, complete in this genome)
1. D-Glucose 1-phosphate => UDP-glucose. UTP + D-Glucose 1-phosphate <=> Diphosphate + UDP-glucose (R00289, EC 2.7.7.9). Catalysed by UTP--glucose-1-phosphate uridylyltransferase: UGP2 (135445964).
2. UDP-glucose => Amylose. UDP-glucose + Amylose <=> UDP + Amylose (R00292, EC 2.4.1.11). Catalysed by glycogen synthase: GYS2 (135441958); glycogenin: GYG2 (135447046), GYG1 (135451973).
3. From the substrate of step 1: D-Glucose 1-phosphate => ADP-glucose. Reaction R00948.
4. ADP-glucose => Amylose. Reaction R02421.
5. Amylose <=> Starch (R02110, EC 2.4.1.18). Catalysed by 1,4-alpha-glucan branching enzyme: GBE1 (135454632).

## Glycogen degradation, glycogen => glucose-6P (module M00855, complete in this genome)
1. Starch => D-Glucose 1-phosphate. Starch + Orthophosphate <=> Amylose + D-Glucose 1-phosphate (R02111, EC 2.4.1.1). Catalysed by glycogen phosphorylase: PYGB (135446097), PYGL (135449214), 135460225; glycogen debranching enzyme: AGL (135451359).
2. D-Glucose 1-phosphate <=> D-Glucose 6-phosphate (R08639, EC 5.4.2.2). Catalysed by phosphoglucomutase: PGM1 (135451328).

## Further reactions
  D-Glucose => D-Glucose 6-phosphate. ATP + D-Glucose <=> ADP + D-Glucose 6-phosphate (R00299, EC 2.7.1.1, 2.7.1.2). Catalysed by hexokinase: HK3 (135453886), 135457022; glucokinase: GCK (135457029).
  D-Glucose 6-phosphate => D-Glucose. D-Glucose 6-phosphate + H2O <=> D-Glucose + Orthophosphate (R00303, EC 3.1.3.9). Catalysed by glucose-6-phosphatase: G6PC2 (135450254), G6PC3 (135458280), G6PC1 (135458553).
  D-Glucose 6-phosphate <=> D-Fructose 6-phosphate (R00771, EC 5.3.1.9). Catalysed by glucose-6-phosphate isomerase: GPI (135452705).
  D-Glucose 1-phosphate => alpha-D-Glucose 1,6-bisphosphate. 3-Phospho-D-glyceroyl phosphate + D-Glucose 1-phosphate <=> 3-Phospho-D-glycerate + alpha-D-Glucose 1,6-bisphosphate (R01660, EC 2.7.1.106). Catalysed by glucose-1,6-bisphosphate synthase: PGM2L1 (135455662).
  Cellobiose => D-Glucose. Cellobiose + H2O <=> 2 D-Glucose (R00306, EC 3.2.1.21). Catalysed by beta-glucosidase: 135457131.
  Cellodextrin => Cellobiose + D-Glucose. Cellodextrin + (n-2) H2O <=> (n-2) D-Glucose + Cellobiose (R02887, EC 3.2.1.21). Catalysed by beta-glucosidase: 135457131.
  Starch => D-Glucose. Starch + H2O <=> D-Glucose + Starch (R01790, EC 3.2.1.3). Catalysed by maltase-glucoamylase: SI (135451478).
  Starch <=> Dextrin + Maltose (R02112, EC 3.2.1.1). Catalysed by alpha-amylase: 135451238.
  Maltose => D-Glucose. Maltose + H2O <=> 2 D-Glucose (R00028, EC 3.2.1.20). Catalysed by alpha-glucosidase: 135458532; maltase-glucoamylase: SI; lysosomal alpha-glucosidase: 135454170, GAA (135455580); neutral alpha-glucosidase C: GANC (135448183).
  Dextrin => D-Glucose. Dextrin + H2O <=> D-Glucose + Dextrin (R01791, EC 3.2.1.3). Catalysed by maltase-glucoamylase: SI.
  Maltodextrin => Maltose. Maltodextrin + H2O <=> Maltose (R11262, EC 3.2.1.1). Catalysed by alpha-amylase: 135451238.
  UDP-glucose => D-Glucose 1-phosphate. UDP-glucose + H2O <=> UMP + D-Glucose 1-phosphate (R00287, EC 3.6.1.9). Catalysed by ectonucleotide pyrophosphatase/phosphodiesterase family member 1/3: ENPP1 (135445519), ENPP3 (135445520).
  Sucrose => D-Glucose + D-Fructose. Sucrose + H2O <=> D-Fructose + D-Glucose (R00801, EC 3.2.1.20). Catalysed by alpha-glucosidase: 135458532; maltase-glucoamylase: SI; lysosomal alpha-glucosidase: 135454170, GAA; neutral alpha-glucosidase C: GANC.
  D-Fructose => D-Fructose 6-phosphate. ATP + D-Fructose <=> ADP + D-Fructose 6-phosphate (R00760, EC 2.7.1.1). Catalysed by hexokinase: HK3, 135457022.
  beta-D-Glucoside => D-Glucose. beta-D-Glucoside + H2O <=> D-Glucose + ROH (R03527, EC 3.2.1.21). Catalysed by beta-glucosidase: 135457131.

## Other genes on the map
  PGM2 (135446473): phosphoglucomutase / phosphopentomutase [K15779; EC 5.4.2.2, 5.4.2.7]

## Modules complete in this genome
  Glycogen degradation, glycogen => glucose-6P (M00855)
  Glycogen biosynthesis, glucose-1P => glycogen/starch (M00854)
